Hexose metabolism in Brucella gallinifaecis

Class: Carbohydrate metabolism. Proteins placed by automatic annotation (unreviewed entries).

Member: aldose 1-epimerase (EC 5.1.3.3). Genes: FHY56_07350 (A0A502BNM8)
  alpha-D-glucose = beta-D-glucose [RHEA:10264]
